Pathway: Starch and sucrose metabolism - Neophocaena asiaeorientalis asiaeorientalis (Yangtze finless porpoise)
KEGG pathway nasi00500
Organism: Neophocaena asiaeorientalis asiaeorientalis (Yangtze finless porpoise) (Eukaryotes > Animals > Mammals > Artiodactyla)
Derived from the reference map by orthology, which does not show that the pathway is active here.
Class: Metabolism > Carbohydrate metabolism

## Glycogen biosynthesis, glucose-1P => glycogen/starch (module M00854, complete in this genome)
1) D-Glucose 1-phosphate => UDP-glucose. UTP + D-Glucose 1-phosphate <=> Diphosphate + UDP-glucose (R00289, EC 2.7.7.9). Catalysed by UTP--glucose-1-phosphate uridylyltransferase: UGP2 (112404891).
2) UDP-glucose => Amylose. UDP-glucose + Amylose <=> UDP + Amylose (R00292, EC 2.4.1.11). Catalysed by glycogen synthase: GYS2 (112391784), GYS1 (112415516); glycogenin: GYG2 (112407114), GYG1 (112415920).
3) From the substrate of step 1: D-Glucose 1-phosphate => ADP-glucose. Reaction R00948. No gene is listed for this step.
4) ADP-glucose => Amylose. Reaction R02421. No gene is listed for this step.
5) Amylose <=> Starch (R02110, EC 2.4.1.18). Catalysed by 1,4-alpha-glucan branching enzyme: GBE1 (112415877).

## Glycogen degradation, glycogen => glucose-6P (module M00855, complete in this genome)
1) Starch => D-Glucose 1-phosphate. Starch + Orthophosphate <=> Amylose + D-Glucose 1-phosphate (R02111, EC 2.4.1.1). Catalysed by glycogen phosphorylase: PYGL (112392859), PYGM (112402391), PYGB (112404645); glycogen debranching enzyme: AGL (112403641).
2) D-Glucose 1-phosphate <=> D-Glucose 6-phosphate (R08639, EC 5.4.2.2). Catalysed by phosphoglucomutase: PGM1 (112412972).

## Further reactions
* D-Glucose => D-Glucose 6-phosphate. ATP + D-Glucose <=> ADP + D-Glucose 6-phosphate (R00299, EC 2.7.1.1, 2.7.1.2). Catalysed by hexokinase: HK3 (112397869), HK2 (112403280), HK1 (112413526), HKDC1 (112413527); glucokinase: GCK (112401344).
* D-Glucose 6-phosphate => D-Glucose. D-Glucose 6-phosphate + H2O <=> D-Glucose + Orthophosphate (R00303, EC 3.1.3.9). Catalysed by glucose-6-phosphatase: G6PC1 (112400500), G6PC2 (112407380), G6PC3 (112410110).
* D-Glucose 6-phosphate <=> D-Fructose 6-phosphate (R00771, EC 5.3.1.9). Catalysed by glucose-6-phosphate isomerase: GPI (112392198).
* D-Glucose 1-phosphate => alpha-D-Glucose 1,6-bisphosphate. 3-Phospho-D-glyceroyl phosphate + D-Glucose 1-phosphate <=> 3-Phospho-D-glycerate + alpha-D-Glucose 1,6-bisphosphate (R01660, EC 2.7.1.106). Catalysed by glucose-1,6-bisphosphate synthase: PGM2L1 (112411081).
* Starch => D-Glucose. Starch + H2O <=> D-Glucose + Starch (R01790, EC 3.2.1.3). Catalysed by maltase-glucoamylase: MGAM (112408430).
* Starch <=> Dextrin + Maltose (R02112, EC 3.2.1.1). Catalysed by alpha-amylase: AMY2A (112403635).
* Maltose => D-Glucose. Maltose + H2O <=> 2 D-Glucose (R00028, EC 3.2.1.20). Catalysed by maltase-glucoamylase: MGAM; lysosomal alpha-glucosidase: GAA (112410366); neutral alpha-glucosidase C: GANC (112391239).
* Dextrin => D-Glucose. Dextrin + H2O <=> D-Glucose + Dextrin (R01791, EC 3.2.1.10, 3.2.1.3). Catalysed by sucrase-isomaltase: SI (112412120); maltase-glucoamylase: MGAM.
* Maltodextrin => Maltose. Maltodextrin + H2O <=> Maltose (R11262, EC 3.2.1.1). Catalysed by alpha-amylase: AMY2A.
* UDP-glucose => D-Glucose 1-phosphate. UDP-glucose + H2O <=> UMP + D-Glucose 1-phosphate (R00287, EC 3.6.1.9). Catalysed by ectonucleotide pyrophosphatase/phosphodiesterase family member 1/3: ENPP1 (112409096), ENPP3 (112409136).
* Sucrose => D-Glucose + D-Fructose. Sucrose + H2O <=> D-Fructose + D-Glucose (R00801, EC 3.2.1.10, 3.2.1.20, 3.2.1.48). Catalysed by sucrase-isomaltase: SI; maltase-glucoamylase: MGAM; lysosomal alpha-glucosidase: GAA; neutral alpha-glucosidase C: GANC.
* D-Fructose => D-Fructose 6-phosphate. ATP + D-Fructose <=> ADP + D-Fructose 6-phosphate (R00760, EC 2.7.1.1). Catalysed by hexokinase: HK3, HK2, HK1, HKDC1.
* Isomaltose => D-Glucose. Isomaltose + H2O <=> alpha-D-Glucose + D-Glucose (R01718, EC 3.2.1.10). Catalysed by sucrase-isomaltase: SI.

## Other genes on the map
* PGM2 (112390636): phosphoglucomutase-2 isoform X1 [K15779; EC 5.4.2.2, 5.4.2.7]

## Modules complete in this genome
* Glycogen degradation, glycogen => glucose-6P (M00855)
* Glycogen biosynthesis, glucose-1P => glycogen/starch (M00854)
